Organism: Pisum sativum
Source: MapMan bin assignment (PLAZA 5.0)

Genes assigned to this bin (3):
- Psat3g044360
- Psat5g018000
- Psat5g022680

MapMan bin: Cell wall organisation > hemicellulose > xylan > biosynthesis > xylosyltransferase activities > xylosyltransferase (IRX9)
Identifier: 21.2.2.1.3.1
Parent bin: Cell wall organisation > hemicellulose > xylan > biosynthesis > xylosyltransferase activities
